Organism: Homo sapiens
Modification: phosphorylation
Evidence: text mining, prediction, high-throughput screens or automatic expansion of pathway diagrams; not curated as such by hand; the effect may be indirect

Proteins and sites reported downstream:
- CEBPB: Thr235 [REACH; PMID 21487015]
- NOS3: Ser1177 [REACH, Sparser; PMID 22961736]
- PIKFYVE: Ser307 [Sparser; PMID 30866434]
- PTK2: Tyr397 [REACH; PMID 19085243]
- VAV1: Tyr174 [REACH; PMID 19266022]

Upstream protein: MFSD11
Protein name: UNC93-like protein MFSD11